Organism: Clostridium kluyveri DSM 555. Proteins placed by automatic annotation (unreviewed entries).

Sub-pathway: L-threonine from L-aspartate
Step 1 of 5: aspartate kinase (EC 2.7.2.4). Genes: lysC1 (CKL_0607, A5N5T0), lysC2 (CKL_1440, A5N851)
  L-aspartate + ATP = 4-phospho-L-aspartate + ADP [RHEA:23776]
Step 2 of 5: aspartate-semialdehyde dehydrogenase (EC 1.2.1.11). Genes: asd (CKL_3207, A5N264)
  L-aspartate 4-semialdehyde + phosphate + NADP(+) = 4-phospho-L-aspartate + NADPH + H(+) [RHEA:24284]
Step 3 of 5: homoserine dehydrogenase (EC 1.1.1.3). Genes: hom1 (CKL_0859, A5N6H9), hom2 (CKL_1105, A5N766)
  L-homoserine + NADP(+) = L-aspartate 4-semialdehyde + NADPH + H(+) [RHEA:15761]
Step 5 of 5: threonine synthase (EC 4.2.3.1). Genes: thrC (CKL_0704, A5N626)
  O-phospho-L-homoserine + H2O = L-threonine + phosphate [RHEA:10840]

Pathway: L-threonine biosynthesis (amino-acid biosynthesis) in Clostridium kluyveri DSM 555.
